Type IVB secretion/DNA transfer system in Tistrella mobilis KA081020-065

Genome GCF_000264455.2 (Alphaproteobacteria); 1 of 7 orthologous groups present.

- DotG, Type IVB secretion/DNA transfer system protein DotG/IcmE, contains pentapeptide repeats (COG1357): TMO_RS24755 (WP_014747791.1, 178 aa)
Not found in this genome: DotC (COG6034), DotD (COG6035), DotE (COG6036), DotF (COG6037), DotH (COG6038), DotN (COG6039)
